Organism: Petunia axillaris
Source: MapMan bin assignment (PLAZA 5.0)

Genes assigned to this bin (3):
- Peaxi162Scf00732g00144
- Peaxi162Scf01238g00222
- Peaxi162Scf00732g00327

MapMan bin: Protein modification > phosphorylation > TKL protein kinase superfamily > receptor-like protein kinase (RLCK-II)
Identifier: 18.4.1.33
Parent bin: Protein modification > phosphorylation > TKL protein kinase superfamily
